Carbon fixation in photosynthetic organisms - Sphingomonas glaciei
KEGG pathway sglc00710
Organism: Sphingomonas glaciei (Prokaryotes > Bacteria > Alphaproteobacteria > Sphingomonas)
Genes are placed on KEGG's reference pathway by orthology. The organism may not use every step.
Class: Metabolism > Energy metabolism

Reductive pentose phosphate cycle (Calvin cycle) (module M00165, partly present):
1. CO2 + D-Ribulose 1,5-bisphosphate => 3-Phospho-D-glycerate. Reaction R00024. No gene is listed for this step.
2. 3-Phospho-D-glycerate => 3-Phospho-D-glyceroyl phosphate. ATP + 3-Phospho-D-glycerate <=> ADP + 3-Phospho-D-glyceroyl phosphate (R01512, EC 2.7.2.3). Catalysed by phosphoglycerate kinase: M1K48_05525.
3. 3-Phospho-D-glyceroyl phosphate => D-Glyceraldehyde 3-phosphate. D-Glyceraldehyde 3-phosphate + Orthophosphate + NAD+ <=> 3-Phospho-D-glyceroyl phosphate + NADH + H+ (R01061, EC 1.2.1.12). Catalysed by glyceraldehyde 3-phosphate dehydrogenase (phosphorylating): gap (M1K48_05530).
4. D-Glyceraldehyde 3-phosphate <=> Glycerone phosphate (R01015, EC 5.3.1.1). Catalysed by triosephosphate isomerase (TIM): tpiA (M1K48_01005).
5. D-Glyceraldehyde 3-phosphate + Glycerone phosphate => D-Fructose 1,6-bisphosphate. D-Fructose 1,6-bisphosphate <=> Glycerone phosphate + D-Glyceraldehyde 3-phosphate (R01068, EC 4.1.2.13). Catalysed by fructose-bisphosphate aldolase, class I: M1K48_05520.
6. D-Fructose 1,6-bisphosphate => D-Fructose 6-phosphate. D-Fructose 1,6-bisphosphate + H2O <=> D-Fructose 6-phosphate + Orthophosphate (R00762, EC 3.1.3.11). Catalysed by fructose-1,6-bisphosphatase II / sedoheptulose-1,7-bisphosphatase: glpX (M1K48_08165).
7. D-Fructose 6-phosphate + D-Glyceraldehyde 3-phosphate <=> D-Erythrose 4-phosphate + D-Xylulose 5-phosphate (R01067, EC 2.2.1.1). Catalysed by transketolase: tkt (M1K48_05535).
8. D-Erythrose 4-phosphate + Glycerone phosphate => Sedoheptulose 1,7-bisphosphate. Sedoheptulose 1,7-bisphosphate <=> Glycerone phosphate + D-Erythrose 4-phosphate (R01829, EC 4.1.2.13). Catalysed by fructose-bisphosphate aldolase, class I: M1K48_05520.
9. From the product of step 7: D-Erythrose 4-phosphate + D-Fructose 6-phosphate => Sedoheptulose 7-phosphate + D-Glyceraldehyde 3-phosphate. Sedoheptulose 7-phosphate + D-Glyceraldehyde 3-phosphate <=> D-Erythrose 4-phosphate + D-Fructose 6-phosphate (R08575, EC 2.2.1.2). Catalysed by transaldolase: fsa (M1K48_05945).
10. From the product of step 8: Sedoheptulose 1,7-bisphosphate => Sedoheptulose 7-phosphate. Sedoheptulose 1,7-bisphosphate + H2O <=> Sedoheptulose 7-phosphate + Orthophosphate (R01845, EC 3.1.3.11, 3.1.3.37). Catalysed by fructose-1,6-bisphosphatase II / sedoheptulose-1,7-bisphosphatase: glpX.
11. Sedoheptulose 7-phosphate + D-Glyceraldehyde 3-phosphate <=> D-Ribose 5-phosphate + D-Xylulose 5-phosphate (R01641, EC 2.2.1.1). Catalysed by transketolase: tkt.
12. D-Ribose 5-phosphate <=> D-Ribulose 5-phosphate (R01056, EC 5.3.1.6). Catalysed by ribose 5-phosphate isomerase B: rpiB (M1K48_14215).
13. From the product of step 11: D-Xylulose 5-phosphate => D-Ribulose 5-phosphate. D-Ribulose 5-phosphate <=> D-Xylulose 5-phosphate (R01529, EC 5.1.3.1). Catalysed by ribulose-phosphate 3-epimerase: rpe (M1K48_09915).
14. D-Ribulose 5-phosphate => D-Ribulose 1,5-bisphosphate. Reaction R01523. No gene is listed for this step.

Further reactions:
- Oxaloacetate => (S)-Malate. (S)-Malate + NAD+ <=> Oxaloacetate + NADH + H+ (R00342, EC 1.1.1.37). Catalysed by malate dehydrogenase: mdh (M1K48_12885).
- Oxaloacetate => Phosphoenolpyruvate. ATP + Oxaloacetate <=> ADP + Phosphoenolpyruvate + CO2 (R00341, EC 4.1.1.49). Catalysed by phosphoenolpyruvate carboxykinase (ATP): M1K48_04950.
- (S)-Malate <=> Pyruvate + CO2. (S)-Malate + NADP+ <=> Pyruvate + CO2 + NADPH + H+ (R00216, EC 1.1.1.40). Catalysed by malate dehydrogenase (oxaloacetate-decarboxylating)(NADP+): M1K48_10625.
